Organism: Microbispora rosea. Proteins placed by automatic annotation (unreviewed entries).

Member: acyl phosphate:glycerol-3-phosphate acyltransferase (EC 2.3.1.275). Genes: plsY (SAMN05421833_10365, A0A1N6UL15)
  an acyl phosphate + sn-glycerol 3-phosphate = a 1-acyl-sn-glycero-3-phosphate + phosphate [RHEA:34075]
Member: phosphate acyltransferase (EC 2.3.1.274). Genes: plsX (SAMN05421833_10363, A0A1N6UKN4), plsX (SAMN05421833_123138, A0A1N7FS14)
  a fatty acyl-[ACP] + phosphate = an acyl phosphate + holo-[ACP] [RHEA:42292]
Other members. Genes: SAMN05421833_111172 (A0A1N7CBI5), SAMN05421833_1319 (A0A1N7GPK3)

Pathway: phospholipid metabolism (lipid metabolism) in Microbispora rosea.
